Carbohydrate metabolism > oxidative pentose phosphate pathway > non-oxidative phase
Acer truncatum, MapMan bin assignment (PLAZA 5.0)

Identifier: 3.9.2
Parent bin: Carbohydrate metabolism > oxidative pentose phosphate pathway
Child terms with annotated genes: Carbohydrate metabolism > oxidative pentose phosphate pathway > non-oxidative phase > ribose 5-phosphate isomerase (2); Carbohydrate metabolism > oxidative pentose phosphate pathway > non-oxidative phase > ribulose-phosphate 3-epimerase (1); Carbohydrate metabolism > oxidative pentose phosphate pathway > non-oxidative phase > transketolase (2); Carbohydrate metabolism > oxidative pentose phosphate pathway > non-oxidative phase > transaldolase (1)

Carbohydrate metabolism > oxidative pentose phosphate pathway > non-oxidative phase > ribose 5-phosphate isomerase (2):
- Atru.chr11.382
- Atru.chr2.797

Carbohydrate metabolism > oxidative pentose phosphate pathway > non-oxidative phase > ribulose-phosphate 3-epimerase (1):
Atru.chr6.2534

Carbohydrate metabolism > oxidative pentose phosphate pathway > non-oxidative phase > transketolase (2):
Atru.chr12.808, Atru.chr5.289

Carbohydrate metabolism > oxidative pentose phosphate pathway > non-oxidative phase > transaldolase (1):
- Atru.chr12.1428
